Organism: Duncaniella freteri. Proteins placed by automatic annotation (unreviewed entries).

Sub-pathway: D-glyceraldehyde 3-phosphate and glycerone phosphate from D-glucose
Step 2 of 4: glucose-6-phosphate isomerase (EC 5.3.1.9). Genes: pgi (EZ315_01235, A0A4Z0V7V5)
  alpha-D-glucose 6-phosphate = beta-D-fructose 6-phosphate [RHEA:11816]
Step 3 of 4: diphosphate--fructose-6-phosphate 1-phosphotransferase (EC 2.7.1.90). Genes: pfp (EZ315_09455, A0A4Z0V6F8)
  beta-D-fructose 6-phosphate + diphosphate = beta-D-fructose 1,6-bisphosphate + phosphate + H(+) [RHEA:13613]
Step 3 of 4: 6-phosphofructokinase (EC 2.7.1.11). Genes: pfkA (EZ315_07005, A0A4Z0VAA4)
  beta-D-fructose 6-phosphate + ATP = beta-D-fructose 1,6-bisphosphate + ADP + H(+) [RHEA:16109]

Sub-pathway: D-glyceraldehyde 3-phosphate from glycerone phosphate
Step 1 of 1: triose-phosphate isomerase (EC 5.3.1.1). Genes: tpiA (EZ315_13060, A0A4Z0V3K9)
  D-glyceraldehyde 3-phosphate = dihydroxyacetone phosphate [RHEA:18585]

Sub-pathway: pyruvate from D-glyceraldehyde 3-phosphate
Step 2 of 5: phosphoglycerate kinase (EC 2.7.2.3). Genes: pgk (EZ315_12870, A0A4Z0V2T7)
  (2R)-3-phosphoglycerate + ATP = (2R)-3-phospho-glyceroyl phosphate + ADP [RHEA:14801]
Step 3 of 5: phosphoglycerate mutase (2,3-diphosphoglycerate-dependent) (EC 5.4.2.11); phosphoglycerate mutase (2,3-diphosphoglycerate-independent) (EC 5.4.2.12). Genes: gpmI (EZ315_04035, A0A4Z0V9B9)
  (2R)-2-phosphoglycerate = (2R)-3-phosphoglycerate [RHEA:15901]
Step 4 of 5: phosphopyruvate hydratase (EC 4.2.1.11). Genes: eno (EZ315_06795, A0A4Z0V9G2)
  (2R)-2-phosphoglycerate = phosphoenolpyruvate + H2O [RHEA:10164]

Pathway: glycolysis (carbohydrate degradation) in Duncaniella freteri.
